DTDP-L-rhamnose biosynthesis in Brucella oryzae

Class: Carbohydrate biosynthesis. Proteins placed by automatic annotation (unreviewed entries).

Member: dTDP-4-dehydrorhamnose 3,5-epimerase (EC 5.1.3.13). Genes: rfbC (C3731_09215, A0A2S7J0R4), rfbC (C3731_03930, A0A2S7J3D1)
  dTDP-4-dehydro-6-deoxy-alpha-D-glucose = dTDP-4-dehydro-beta-L-rhamnose [RHEA:16969]
Member: dTDP-4-dehydrorhamnose reductase (EC 1.1.1.133). Genes: rfbD (C3731_09225, A0A2S7J0M1)
  dTDP-beta-L-rhamnose + NADP(+) = dTDP-4-dehydro-beta-L-rhamnose + NADPH + H(+) [RHEA:21796]
